A KEGG organism pathway
Organism: Bradyrhizobium ontarionense (Prokaryotes > Bacteria > Alphaproteobacteria > Bradyrhizobium)
The steps and any description are KEGG's general ones. This genome's genes are matched to them by orthology.
Only part of this genome's gene assignments is listed here.

## Genes
- petA (LQG66_14240): ubiquinol-cytochrome c reductase iron-sulfur subunit [K00411; EC 7.1.1.8]
- rocF (LQG66_34720): arginase [K01476; EC 3.5.3.1]
- LQG66_36920: amino acid decarboxylase [K01581; EC 4.1.1.17]

This pathway is Efferocytosis - Bradyrhizobium ontarionense.
KEGG pathway boy04148
Class: Cellular Processes > Transport and catabolism
